Ubiquinone biosynthesis in Desulfohalobium retbaense DSM 5692

Genome GCF_000024325.1 (Thermodesulfobacteriota); 5 of 9 orthologous groups present.

- UbiA, 4-hydroxybenzoate polyprenyltransferase (COG0382; EC 2.5.1.39): DRET_RS11035 (WP_041282627.1, 276 aa)
- UbiD, 3-polyprenyl-4-hydroxybenzoate decarboxylase catalytic subunit (COG0043; EC 4.1.1.98): DRET_RS01295 (WP_015750721.1, 615 aa)
- UbiX, 3-polyprenyl-4-hydroxybenzoate decarboxylase partner subunit (COG0163; EC 2.5.1.129): DRET_RS03920 (WP_015751229.1, 190 aa)
- AarF, Probable protein kinase of UbiI (COG0661): DRET_RS09850 (WP_015752400.1, 547 aa)
- UbiG, 2-polyprenyl-6-hydroxyphenol methylase (COG2227; EC 2.1.1.222): DRET_RS05770 (WP_015751589.1, 222 aa), DRET_RS07690 (WP_148214079.1, 194 aa), DRET_RS13270 (WP_015751072.1, 310 aa)
Not found in this genome: UbiC (COG3161), UbiH (COG0654), COQ7 (COG2941), COQ4 (COG5031)
